# Biosynthesis of various plant secondary metabolites - Termitidicoccus mucosus
KEGG pathway tmv00999
Organism: Termitidicoccus mucosus (Prokaryotes > Bacteria > Verrucomicrobiota > Termitidicoccus)
The steps and any description are KEGG's general ones. This genome's genes are matched to them by orthology.
Class: Metabolism > Biosynthesis of other secondary metabolites

Reactions
  L-Methionine => S-Adenosyl-L-methionine. Orthophosphate + Diphosphate + S-Adenosyl-L-methionine <=> ATP + L-Methionine + H2O (R00177, EC 2.5.1.6). Catalysed by S-adenosylmethionine synthetase: metK (OH491_17585).
  cis-beta-D-Glucosyl-2-hydroxycinnamate => cis-2-Hydroxycinnamate. cis-beta-D-Glucosyl-2-hydroxycinnamate + H2O <=> cis-2-Hydroxycinnamate + D-Glucose (R04998, EC 3.2.1.21). Catalysed by beta-glucosidase: OH491_00355, OH491_03285, OH491_14075, OH491_14805, OH491_19220, OH491_20705; beta-glucosidase: OH491_01980, OH491_02225, OH491_04180, OH491_05180, OH491_12070.
